Organism: Erythranthe guttata. Proteins placed by automatic annotation (unreviewed entries).

Member: deoxyhypusine monooxygenase (EC 1.14.99.29). Genes: MIMGU_mgv1a010508mg (A0A022S142)
  [eIF5A protein]-deoxyhypusine + AH2 + O2 = [eIF5A protein]-hypusine + A + H2O [RHEA:14101]

Pathway: eIF5A hypusination (protein modification) in Erythranthe guttata.
